Sterol biosynthesis

Organism: Asparagus officinalis
Source: Plant Reactome R-AOF-1119370; GO: sterol biosynthetic process (GO:0016126)

Inferred computationally, by protein orthology, from the curated rice pathway; names of forms and residue numbers follow that pathway's proteins.

Part of: Secondary metabolism

Steps, following the curated links (steps without a link are placed after those that make their inputs):

Step 1. Farnesyl-diphosphate farnesyltransferase
FAPP => PPi + PSQPP
Compartment: cytosol
Catalyst: LOC109833377, obsolete farnesyl-diphosphate farnesyltransferase activity (EC 2.5.1.21)
Where:
  FAPP = 2-trans,6-trans-farnesyl diphosphate(3-)
  PSQPP = presqualene diphosphate
Next: step 2

Step 2. presqualene diphosphate+NAD(P)H->squalene+NAD(P)++diphosphate
PSQPP + NAD(P)H => SQNE + NAD(P)+ + PPi
Compartment: cytosol
Catalyst: LOC109833377, obsolete farnesyl-diphosphate farnesyltransferase activity (EC 2.5.1.21)
Where:
  NAD(P)H = any of NADH, NADPH
  SQNE = squalene
  NAD(P)+ = any of NAD+, NADP+

Step 3. S-adenosyl-L-methionine+cycloartenol->S-adenosyl-L-homocysteine+24-methylenecycloartenol
AdoMet + cycloartenol => AdoHcy + 24-methylenecycloartenol
Compartment: cytosol
Catalyst: A4U43_C07F37230, sterol 24-C-methyltransferase activity (EC 2.1.1.41)
Where:
  AdoMet = S-adenosyl-L-methionine zwitterion
  AdoHcy = S-adenosyl-L-homocysteine zwitterion

Step 4. (4alpha)-methyl-(5alpha)-ergosta-8,14,24(28)-trien-3beta-ol+NADPH->4alpha-methylfecosterol+NADP+
(4alpha)-methyl-(5alpha)-ergosta-8,14,24(28)-trien-3beta-ol + NADPH => 4alpha-methylfecosterol + NADP+
Compartment: cytosol
Catalyst: Homologues of delta14-sterol reductase (LOC_OS01G25189.1), Delta14-sterol reductase activity (EC 1.3.1.70)
Where:
  Homologues of delta14-sterol reductase (LOC_OS01G25189.1) = any of LOC109831723, LOC109827785

Step 5. 5-dehydro episterol+NADPH->24-methylenecholesterol+NADP+
5-dehydro episterol + NADPH => 24-methylenecholesterol + NADP+
Compartment: cytosol
Catalyst: LOC109840367, 7-dehydrocholesterol reductase activity (EC 1.3.1.21)

Members (5): A4U43_C07F37230, LOC109827785, LOC109831723, LOC109833377, LOC109840367